A KEGG organism pathway
Organism: Komagataeibacter europaeus (Prokaryotes > Bacteria > Alphaproteobacteria > Komagataeibacter)
The steps and any description are KEGG's general ones. This genome's genes are matched to them by orthology.
Only part of this genome's gene assignments is listed here.

Reaction sequence 1:
1. L-Glutamate => gamma-L-Glutamyl-L-cysteine. ATP + L-Glutamate + L-Cysteine <=> ADP + Orthophosphate + gamma-L-Glutamyl-L-cysteine (R00894, EC 6.3.2.2). Catalysed by glutamate---cysteine ligase: gshA (S101446_01018).
2. gamma-L-Glutamyl-L-cysteine => Glutathione. ATP + gamma-L-Glutamyl-L-cysteine + Glycine <=> ADP + Orthophosphate + Glutathione (R00497, EC 6.3.2.3). Catalysed by glutathione synthase: gshB (S101446_02952).

Further reactions:
* 5-Oxoproline => L-Glutamate. ATP + 5-Oxoproline + 2 H2O <=> ADP + Orthophosphate + L-Glutamate (R00251, EC 3.5.2.9). Catalysed by 5-oxoprolinase (ATP-hydrolysing) subunit A: S101446_00562; 5-oxoprolinase (ATP-hydrolysing) subunit C: S101446_00563.
* NADPH + Glutathione disulfide => NADP+ + Glutathione. 2 Glutathione + NADP+ <=> Glutathione disulfide + NADPH + H+ (R00115, EC 1.8.1.7). Catalysed by glutathione reductase (NADPH): S101446_02865.
* Glutathione => Glutathione disulfide. Hydrogen peroxide + 2 Glutathione <=> Glutathione disulfide + 2 H2O (R00274, EC 1.11.1.9). Catalysed by glutathione peroxidase: S101446_02967.
* Glutathione => Cys-Gly + L-Glutamate. Glutathione + H2O <=> Cys-Gly + L-Glutamate (R00494, EC 3.4.19.13). Catalysed by gamma-glutamyltranspeptidase / glutathione hydrolase: S101446_00609, S101446_01575, S101446_02800.
* Cys-Gly => Glycine + L-Cysteine. Cys-Gly + H2O <=> L-Cysteine + Glycine (R00899, EC 3.4.11.1). Catalysed by leucyl aminopeptidase: carP (S101446_01445), S101446_03003.
* Glutathione + L-Amino acid => (5-L-Glutamyl)-L-amino acid + Cys-Gly. Glutathione + L-Amino acid <=> Cys-Gly + (5-L-Glutamyl)-L-amino acid (R01262, EC 2.3.2.2). Catalysed by gamma-glutamyltranspeptidase / glutathione hydrolase: S101446_00609, S101446_01575, S101446_02800.
* RX + Glutathione => R-S-Glutathione. RX + Glutathione <=> Halide + R-S-Glutathione (R03522, EC 2.5.1.18). Catalysed by glutathione S-transferase: S101446_00253, S101446_00697, S101446_01630, S101446_02008, S101446_02736, S101446_02811, S101446_03457.
* R-S-Glutathione => R-S-Cysteinylglycine + L-Glutamate. R-S-Glutathione + H2O <=> R-S-Cysteinylglycine + L-Glutamate (R03916, EC 2.3.2.2). Catalysed by gamma-glutamyltranspeptidase / glutathione hydrolase: S101446_00609, S101446_01575, S101446_02800.
* R-S-Cysteinylglycine => S-Substituted L-cysteine + Glycine. R-S-Cysteinylglycine + H2O <=> S-Substituted L-cysteine + Glycine (R04951, EC 3.4.11.1). Catalysed by leucyl aminopeptidase: carP, S101446_03003.
* NADP+ => NADPH. Isocitrate + NADP+ <=> 2-Oxoglutarate + CO2 + NADPH + H+ (R00267, EC 1.1.1.42). Catalysed by isocitrate dehydrogenase: idh1 (S101446_02102).
* NADP+ => NADPH. 6-Phospho-D-gluconate + NADP+ <=> D-Ribulose 5-phosphate + CO2 + NADPH + H+ (R01528, EC 1.1.1.44). Catalysed by 6-phosphogluconate dehydrogenase: gntZ (S101446_00745), S101446_02554.
* NADP+ => NADPH. beta-D-Glucose 6-phosphate + NADP+ <=> D-Glucono-1,5-lactone 6-phosphate + NADPH + H+ (R02736, EC 1.1.1.363, 1.1.1.49). Catalysed by glucose-6-phosphate 1-dehydrogenase: g6pD (S101446_00746), S101446_01192, S101446_02454, S101446_02555.
* L-Ornithine => Putrescine. L-Ornithine <=> Putrescine + CO2 (R00670, EC 4.1.1.17). Catalysed by ornithine decarboxylase: odc1 (S101446_02408).
* Putrescine => Spermidine. S-Adenosylmethioninamine + Putrescine <=> 5'-Methylthioadenosine + Spermidine (R01920, EC 2.5.1.16). Catalysed by spermidine synthase: speE (S101446_02779).
* Cadaverine => Aminopropylcadaverine. S-Adenosylmethioninamine + Cadaverine <=> 5'-Methylthioadenosine + Aminopropylcadaverine (R08359, EC 2.5.1.16). Catalysed by spermidine synthase: speE.

Name of this pathway: Glutathione metabolism - Komagataeibacter europaeus
KEGG pathway keu00480
Class: Metabolism > Metabolism of other amino acids

Modules complete in this genome:
* Glutathione biosynthesis, glutamate => glutathione (M00118)
